FMN biosynthesis in Chryseobacterium piscicola

Class: Cofactor biosynthesis. Proteins placed by automatic annotation (unreviewed entries).

Sub-pathway: FMN from riboflavin (ATP route)
Step 1 of 1: riboflavin kinase (EC 2.7.1.26); FAD synthase (EC 2.7.7.2). Genes: B0A70_12245 (A0A1N7LQF0)
  riboflavin + ATP = FMN + ADP + H(+) [RHEA:14357]
  FMN + ATP + H(+) = FAD + diphosphate [RHEA:17237]
